Organism: Pseudazoarcus pumilus. Proteins placed by automatic annotation (unreviewed entries).

Sub-pathway: D-glyceraldehyde 3-phosphate and glycerone phosphate from D-glucose
Step 2 of 4: glucose-6-phosphate isomerase (EC 5.3.1.9). Genes: pgi (C0099_11375, A0A2I6S878)
  alpha-D-glucose 6-phosphate = beta-D-fructose 6-phosphate [RHEA:11816]
Step 3 of 4: diphosphate--fructose-6-phosphate 1-phosphotransferase (EC 2.7.1.90). Genes: pfp (C0099_05345, A0A2I6S588)
  beta-D-fructose 6-phosphate + diphosphate = beta-D-fructose 1,6-bisphosphate + phosphate + H(+) [RHEA:13613]
Step 4 of 4: fructose-bisphosphate aldolase (EC 4.1.2.13). Genes: C0099_04195 (A0A2I6S4N7)
  beta-D-fructose 1,6-bisphosphate = D-glyceraldehyde 3-phosphate + dihydroxyacetone phosphate [RHEA:14729]

Sub-pathway: D-glyceraldehyde 3-phosphate from glycerone phosphate
Step 1 of 1: triose-phosphate isomerase (EC 5.3.1.1). Genes: tpiA (C0099_07405, A0A2I6S688)
  D-glyceraldehyde 3-phosphate = dihydroxyacetone phosphate [RHEA:18585]

Sub-pathway: pyruvate from D-glyceraldehyde 3-phosphate
Step 2 of 5: phosphoglycerate kinase (EC 2.7.2.3). Genes: pgk (C0099_04200, A0A2I6S4M6)
  (2R)-3-phosphoglycerate + ATP = (2R)-3-phospho-glyceroyl phosphate + ADP [RHEA:14801]
Step 3 of 5: phosphoglycerate mutase (2,3-diphosphoglycerate-dependent) (EC 5.4.2.11); phosphoglycerate mutase (2,3-diphosphoglycerate-independent) (EC 5.4.2.12). Genes: gpmA (C0099_04325, A0A2I6S4P8)
  (2R)-2-phosphoglycerate = (2R)-3-phosphoglycerate [RHEA:15901]
Step 4 of 5: phosphopyruvate hydratase (EC 4.2.1.11). Genes: eno (C0099_09155, A0A2I6S769)
  (2R)-2-phosphoglycerate = phosphoenolpyruvate + H2O [RHEA:10164]
Step 5 of 5: pyruvate kinase (EC 2.7.1.40). Genes: pyk (C0099_01775, A0A2I6S3D3)
  pyruvate + ATP = phosphoenolpyruvate + ADP + H(+) [RHEA:18157]

Pathway: glycolysis (carbohydrate degradation) in Pseudazoarcus pumilus.
